RNA processing > RNA modification > mRNA methylation > N6-methyladenosine methylation reading > methylation reader (ECT)
Brassica oleracea, MapMan bin assignment (PLAZA 5.0)

Identifier: 16.5.8.2.1
Parent bin: RNA processing > RNA modification > mRNA methylation > N6-methyladenosine methylation reading

Genes assigned to this bin (23):
BolC4t25193H, BolC1t02978H, BolC5t30195H, BolC6t38158H, BolC5t34113H, BolC1t05103H, BolC3t19715H, BolC5t34158H, BolC1t05796H, BolC5t34963H, BolC3t13895H, BolC2t07464H, BolC6t38984H, BolC2t09649H, BolC2t09797H, BolC5t29542H, BolC3t16905H, BolC2t08237H, BolC6t40335H, BolC3t16882H, BolC1t05149H, BolC1t00603H, BolC6t35380H
